# Pyruvate metabolism - Lysinibacillus canaveralius 3P01SB
KEGG pathway lcan00620
Organism: Lysinibacillus canaveralius 3P01SB
Genes are placed on KEGG's reference pathway by orthology. The organism may not use every step.
Only part of this genome's gene assignments is listed here.
Class: Metabolism > Carbohydrate metabolism

Reactions:
Pyruvate <=> Acetyl-CoA. 2 Reduced ferredoxin + Acetyl-CoA + CO2 + 2 H+ <=> 2 Oxidized ferredoxin + Pyruvate + CoA (R01196, EC 1.2.7.11). Catalysed by 2-oxoglutarate/2-oxoacid ferredoxin oxidoreductase subunit beta: AA0Y26_05080.
Enzyme N6-(dihydrolipoyl)lysine <=> Enzyme N6-(lipoyl)lysine. Enzyme N6-(dihydrolipoyl)lysine + NAD+ <=> Enzyme N6-(lipoyl)lysine + NADH + H+ (R07618, EC 1.8.1.4). Catalysed by dihydrolipoyl dehydrogenase: lpdA (AA0Y26_03465).
Phosphoenolpyruvate => Pyruvate. ATP + Pyruvate <=> ADP + Phosphoenolpyruvate (R00200, EC 2.7.1.40). Catalysed by pyruvate kinase: pyk (AA0Y26_16010).
Pyruvate => Oxaloacetate. ATP + Pyruvate + HCO3- <=> ADP + Orthophosphate + Oxaloacetate (R00344, EC 6.4.1.1). Catalysed by pyruvate carboxylase: pyc (AA0Y26_03840).
Phosphoenolpyruvate => Pyruvate. Nucleoside triphosphate + Pyruvate <=> NDP + Phosphoenolpyruvate (R02320, EC 2.7.1.40). Catalysed by pyruvate kinase: pyk.
(S)-Malate <=> Fumarate. (S)-Malate <=> Fumarate + H2O (R01082, EC 4.2.1.2). Catalysed by fumarate hydratase, class II: fumC (AA0Y26_00905).
Acetaldehyde <=> Acetate. Acetaldehyde + NADP+ + H2O <=> Acetate + NADPH + H+ (R00711, EC 1.2.1.-). Catalysed by aldehyde dehydrogenase: adh (AA0Y26_21990).
